Organism: Kribbella caucasensis. Proteins placed by automatic annotation (unreviewed entries).

Sub-pathway: xanthine from guanine
Step 1 of 1: guanine deaminase (EC 3.5.4.3). Genes: EV643_104106 (A0A4R6KHV6)
  guanine + H2O + H(+) = xanthine + NH4(+) [RHEA:14665]

Pathway: guanine degradation (purine metabolism) in Kribbella caucasensis.
